Amino sugar and nucleotide sugar metabolism - Gordonia jinghuaiqii
KEGG pathway gji00520
Organism: Gordonia jinghuaiqii (Prokaryotes > Bacteria > Actinomycetota > Gordonia)
Projected from a reference pathway through KEGG orthologs, so not all of it need apply to this organism.
Class: Metabolism > Glycan biosynthesis and metabolism

UDP-MurNAc biosynthesis, Fru-6P => UDP-MurNAc (module M00995, complete in this genome):
1) D-Fructose 6-phosphate => D-Glucosamine 6-phosphate. L-Glutamine + D-Fructose 6-phosphate <=> L-Glutamate + D-Glucosamine 6-phosphate (R00768, EC 2.6.1.16). Catalysed by glutamine---fructose-6-phosphate transaminase (isomerizing): glmS (H1R19_08215).
2) D-Glucosamine 6-phosphate <=> alpha-D-Glucosamine 1-phosphate. alpha-D-Glucosamine 1-phosphate <=> D-Glucosamine 6-phosphate (R02060, EC 5.4.2.10). Catalysed by phosphoglucosamine mutase: H1R19_08120.
3) alpha-D-Glucosamine 1-phosphate => N-Acetyl-alpha-D-glucosamine 1-phosphate. Acetyl-CoA + alpha-D-Glucosamine 1-phosphate <=> CoA + N-Acetyl-alpha-D-glucosamine 1-phosphate (R05332, EC 2.3.1.157). Catalysed by bifunctional UDP-N-acetylglucosamine pyrophosphorylase / glucosamine-1-phosphate N-acetyltransferase: glmU (H1R19_07520).
4) N-Acetyl-alpha-D-glucosamine 1-phosphate => UDP-N-acetyl-alpha-D-glucosamine. UTP + N-Acetyl-alpha-D-glucosamine 1-phosphate <=> Diphosphate + UDP-N-acetyl-alpha-D-glucosamine (R00416, EC 2.7.7.23). Catalysed by bifunctional UDP-N-acetylglucosamine pyrophosphorylase / glucosamine-1-phosphate N-acetyltransferase: glmU.
5) UDP-N-acetyl-alpha-D-glucosamine => UDP-N-acetyl-3-(1-carboxyvinyl)-D-glucosamine. Phosphoenolpyruvate + UDP-N-acetyl-alpha-D-glucosamine <=> UDP-N-acetyl-3-(1-carboxyvinyl)-D-glucosamine + Orthophosphate (R00660, EC 2.5.1.7). Catalysed by UDP-N-acetylglucosamine 1-carboxyvinyltransferase: murA (H1R19_09325).
6) UDP-N-acetyl-3-(1-carboxyvinyl)-D-glucosamine => UDP-N-acetylmuramate. UDP-N-acetylmuramate + NAD+ <=> UDP-N-acetyl-3-(1-carboxyvinyl)-D-glucosamine + NADH + H+ (R03191, EC 1.3.1.98). Catalysed by UDP-N-acetylmuramate dehydrogenase: H1R19_03355. Alternatively: UDP-N-acetylmuramate + NADP+ <=> UDP-N-acetyl-3-(1-carboxyvinyl)-D-glucosamine + NADPH + H+ (R03192, EC 1.3.1.98). Catalysed by UDP-N-acetylmuramate dehydrogenase: H1R19_03355.

UDP-Glc biosynthesis, Glc => UDP-Glc (module M00549, complete in this genome):
1) alpha-D-Glucose => alpha-D-Glucose 6-phosphate. ATP + alpha-D-Glucose <=> ADP + alpha-D-Glucose 6-phosphate (R01786, EC 2.7.1.2). Catalysed by glucokinase: H1R19_14675. Alternatively: Polyphosphate + alpha-D-Glucose <=> Polyphosphate + alpha-D-Glucose 6-phosphate (R02189, EC 2.7.1.63). Catalysed by polyphosphate glucokinase: H1R19_10775.
2) alpha-D-Glucose 6-phosphate <=> D-Glucose 1-phosphate. D-Glucose 1-phosphate <=> alpha-D-Glucose 6-phosphate (R00959, EC 5.4.2.2). Catalysed by phosphoglucomutase: H1R19_16615.
3) D-Glucose 1-phosphate <=> UDP-glucose. UTP + D-Glucose 1-phosphate <=> Diphosphate + UDP-glucose (R00289, EC 2.7.7.9). Catalysed by UTP--glucose-1-phosphate uridylyltransferase: H1R19_06975.

GDP-Man biosynthesis, Fru-6P => GDP-Man (module M01000, complete in this genome):
1) D-Fructose 6-phosphate <=> D-Mannose 6-phosphate. D-Mannose 6-phosphate <=> D-Fructose 6-phosphate (R00772, EC 5.3.1.8). Catalysed by mannose-6-phosphate isomerase: manA (H1R19_15985).
2) D-Mannose 6-phosphate <=> D-Mannose 1-phosphate (R01818, EC 5.4.2.8). Catalysed by phosphomannomutase: H1R19_12005.
3) D-Mannose 1-phosphate <=> GDP-mannose. GTP + D-Mannose 1-phosphate <=> Diphosphate + GDP-mannose (R00885, EC 2.7.7.13). Catalysed by mannose-1-phosphate guanylyltransferase: H1R19_09010.

UDP-Galf biosynthesis, UDP-Glc => UDP-Galf (module M01004, complete in this genome):
1) UDP-glucose <=> UDP-alpha-D-galactose (R00291, EC 5.1.3.2). Catalysed by UDP-glucose 4-epimerase: galE (H1R19_02445), H1R19_04460.
2) UDP-alpha-D-galactose <=> UDP-alpha-D-galactofuranose (R00505, EC 5.4.99.9). Catalysed by UDP-galactopyranose mutase: glf (H1R19_00905).

Further reactions:
  UDP-glucose => UDP-glucuronate. UDP-glucose + H2O + 2 NAD+ <=> UDP-glucuronate + 2 NADH + 2 H+ (R00286, EC 1.1.1.22). Catalysed by UDPglucose 6-dehydrogenase: H1R19_20720.
  Chitobiose => N-Acetyl-D-glucosamine. Chitobiose + H2O <=> 2 N-Acetyl-D-glucosamine (R00022, EC 3.2.1.52). Catalysed by beta-N-acetylhexosaminidase: H1R19_21190.
  alpha-D-Glucose 6-phosphate <=> beta-D-Fructose 6-phosphate (R02740, EC 5.3.1.9). Catalysed by glucose-6-phosphate isomerase: pgi (H1R19_06545).
  alpha-D-Glucose 6-phosphate <=> D-Fructose 6-phosphate (R13199, EC 5.3.1.9). Catalysed by glucose-6-phosphate isomerase: pgi.
  D-Glucose 1-phosphate <=> ADP-glucose. ATP + D-Glucose 1-phosphate <=> Diphosphate + ADP-glucose (R00948, EC 2.7.7.27). Catalysed by glucose-1-phosphate adenylyltransferase: H1R19_12000, glgC (H1R19_16025).
  D-Glucose 1-phosphate => dTDP-glucose. dTTP + D-Glucose 1-phosphate <=> Diphosphate + dTDP-glucose (R02328, EC 2.7.7.24). Catalysed by glucose-1-phosphate thymidylyltransferase: rfbA (H1R19_02455).
  UDP-glucose => UDP-6-sulfoquinovose. UDP-glucose + Sulfite <=> UDP-6-sulfoquinovose + H2O (R05775, EC 3.13.1.1). Catalysed by UDP-sulfoquinovose synthase: H1R19_05480.
  UDP-L-arabinose <=> UDP-L-arabinofuranose (R09009, EC 5.4.99.9). Catalysed by UDP-galactopyranose mutase: glf.
  D-Fructose => D-Fructose 6-phosphate. ATP + D-Fructose <=> ADP + D-Fructose 6-phosphate (R00760, EC 2.7.1.4). Catalysed by fructokinase: H1R19_06145.

Modules complete in this genome:
  UDP-Glc biosynthesis, Glc => UDP-Glc (M00549)
  UDP-GlcNAc biosynthesis, prokaryotes, Fru-6P => UDP-GlcNAc (M00909)
  UDP-MurNAc biosynthesis, Fru-6P => UDP-MurNAc (M00995)
  UDP-Galf biosynthesis, UDP-Glc => UDP-Galf (M01004)
  GDP-Man biosynthesis, Fru-6P => GDP-Man (M01000)
